Organism: Gemella haemolysans ATCC 10379. Proteins placed by automatic annotation (unreviewed entries).

Other members. Genes: acpP (GEMHA0001_0343, C5NY08)

Pathway: fatty acid biosynthesis (lipid metabolism) in Gemella haemolysans ATCC 10379.
